Organism: Phyllostachys edulis
Source: MapMan bin assignment (PLAZA 5.0)

Dolichol-phosphate biosynthesis (11):
PH02Gene04691, PH02Gene24764, PH02Gene01595, PH02Gene39067, PH02Gene37529, PH02Gene41002, PH02Gene07830, PH02Gene29399, PH02Gene31938, PH02Gene01937, PH02Gene15504

DPMS dolichol-phosphate-mannose synthase complex (9):
PH02Gene06047, PH02Gene32471, PH02Gene03698, PH02Gene07152, PH02Gene11172, PH02Gene24621, PH02Gene06050, PH02Gene41126, PH02Gene24488

Dolichol-phosphate-glucose synthase (5):
PH02Gene06073, PH02Gene18661, PH02Gene42529, PH02Gene48863, PH02Gene25131

Oligosaccharide precursor assembly (28):
PH02Gene12386 PH02Gene06633 PH02Gene25396 PH02Gene24466 PH02Gene03841 PH02Gene13090 PH02Gene28396 PH02Gene27462 PH02Gene13091 PH02Gene19542 PH02Gene24467 PH02Gene03814 PH02Gene02302 PH02Gene03824 PH02Gene13479 PH02Gene35678 PH02Gene37702 PH02Gene47407 PH02Gene05502 PH02Gene27386 PH02Gene00658 PH02Gene38833 PH02Gene01200 PH02Gene13160 PH02Gene02003
PH02Gene19541 PH02Gene42408 PH02Gene31989

Oligosaccharyl transferase (OST) complex (19):
PH02Gene00323, PH02Gene00856, PH02Gene06032, PH02Gene08009, PH02Gene09416, PH02Gene13578, PH02Gene13773, PH02Gene15119, PH02Gene17113, PH02Gene20503, PH02Gene24808, PH02Gene29049, PH02Gene32723, PH02Gene34574, PH02Gene37673, PH02Gene38305, PH02Gene46330, PH02Gene47490, PH02Gene48919

Complex maturation (29):
PH02Gene49679, PH02Gene05246, PH02Gene02226, PH02Gene05768, PH02Gene15430, PH02Gene19004, PH02Gene19258, PH02Gene07331, PH02Gene48750, PH02Gene32225, PH02Gene12201, PH02Gene28062, PH02Gene45598, PH02Gene27973, PH02Gene27968, PH02Gene19964, PH02Gene24998, PH02Gene40340, PH02Gene23491, PH02Gene16014, PH02Gene45687, PH02Gene10165, PH02Gene41271, PH02Gene38219, PH02Gene07246,
PH02Gene11733, PH02Gene50321, PH02Gene10025, PH02Gene07518

Paucimannosidic formation (12):
PH02Gene11746, PH02Gene43859, PH02Gene34418, PH02Gene43860, PH02Gene37849, PH02Gene38914, PH02Gene43257, PH02Gene36496, PH02Gene23407, PH02Gene17887, PH02Gene45793, PH02Gene46656

MapMan bin: Protein modification > glycosylation > N-linked glycosylation
Identifier: 18.1.1
Parent bin: Protein modification > glycosylation
Child terms with annotated genes: Protein modification > glycosylation > N-linked glycosylation > dolichol-phosphate biosynthesis (11); Protein modification > glycosylation > N-linked glycosylation > DPMS dolichol-phosphate-mannose synthase complex (9); Protein modification > glycosylation > N-linked glycosylation > dolichol-phosphate-glucose synthase (ALG5) (5); Protein modification > glycosylation > N-linked glycosylation > dolichol-phosphate-linked oligosaccharide precursor assembly (28); Protein modification > glycosylation > N-linked glycosylation > oligosaccharyl transferase (OST) complex (19); Protein modification > glycosylation > N-linked glycosylation > complex N-glycan maturation (29); Protein modification > glycosylation > N-linked glycosylation > paucimannosidic N-glycan formation (12)
